EMBL GEMs Cellulomonas flavigena DSM 20109: Pentose phosphate pathway
Organism: Cellulomonas flavigena DSM 20109
12 reactions and 14 genes.
The model file names no subsystems; reactions are grouped by the subsystem or pathway that their identifiers have in BiGG, VMH, KEGG or MetaCyc, so a group may be only a fragment of its pathway.

reaction | equation | compartment | EC | gene rule | PMID
EDA: 2-dehydro-3-deoxy-phosphogluconate aldolase | 2-Dehydro-3-deoxy-D-gluconate 6-phosphate => Glyceraldehyde 3-phosphate + Pyruvate | cytosol | 4.1.2.55 | WP_013118225.1 | -
TALA: Transaldolase | Glyceraldehyde 3-phosphate + Sedoheptulose 7-phosphate <=> D-Erythrose 4-phosphate + D-Fructose 6-phosphate | cytosol | 2.2.1.2 | WP_013117164.1 or WP_013118802.1 | -
FBA3: Sedoheptulose 1,7-bisphosphate D-glyceraldehyde-3-phosphate-lyase | Sedoheptulose 1,7-bisphosphate <=> Dihydroxyacetone phosphate + D-Erythrose 4-phosphate | cytosol | 4.1.2.13 | - | -
TKT2: Transketolase | D-Erythrose 4-phosphate + D-Xylulose 5-phosphate <=> D-Fructose 6-phosphate + Glyceraldehyde 3-phosphate | cytosol | 2.2.1.1 | WP_013117163.1 | -
TKT1: Transketolase | Alpha-D-Ribose 5-phosphate + D-Xylulose 5-phosphate <=> Glyceraldehyde 3-phosphate + Sedoheptulose 7-phosphate | cytosol | 2.2.1.1 | WP_013117163.1 | -
PFK_3: Phosphofructokinase (s7p) | ATP + Sedoheptulose 7-phosphate => ADP + H+ + Sedoheptulose 1,7-bisphosphate | cytosol | 2.7.1.11 | WP_013118677.1 | -
G6PBDH: Beta-D-Glucose-6-phosphate NADP+ 1-oxoreductase | NADP+ + Beta D glucose 6 phosphate => 6-phospho-D-glucono-1,5-lactone + H+ + NADPH | cytosol | 1.1.1.49 | WP_013115335.1 | -
G6PDH2r: Glucose 6-phosphate dehydrogenase | D-Glucose 6-phosphate + NADP+ <=> 6-phospho-D-glucono-1,5-lactone + H+ + NADPH | cytosol | 1.1.1.49 | WP_013115335.1 or WP_013117165.1 | -
PGL: 6-phosphogluconolactonase | 6-phospho-D-glucono-1,5-lactone + H2O => 6-Phospho-D-gluconate + H+ | cytosol | 3.1.1.31 | WP_013115893.1 or WP_013117167.1 | -
GND: Phosphogluconate dehydrogenase | 6-Phospho-D-gluconate + NADP+ => CO2 + NADPH + D-Ribulose 5-phosphate | cytosol | 1.1.1.44 | WP_013115257.1 or WP_013116960.1 | -
RPE: Ribulose 5-phosphate 3-epimerase | D-Ribulose 5-phosphate <=> D-Xylulose 5-phosphate | cytosol | 5.1.3.1 | WP_013117088.1 | -
RPI: Ribose-5-phosphate isomerase | Alpha-D-Ribose 5-phosphate <=> D-Ribulose 5-phosphate | cytosol | 5.3.1.6 | WP_013115438.1 or WP_013116607.1 | -